Regulon: Traes_6AL_72D2B7C35 targets (part 1 of 2)
Species: Triticum aestivum
Database: PlantRegMap

Genes with the motif in their promoter (1410):
TRAES3BF009400020CFD_g Traes_5BL_68A5FC522 TRAES3BF066000040CFD_g Traes_7AL_0677F272E EPlTAEG00000001658 Traes_7AL_B5A390A35 Traes_6AS_47271B04E Traes_3AL_A392958FC Traes_2AL_0F3B1D0EC Traes_7DL_3EECFACC5 Traes_6BS_43C7643F7 Traes_5DS_DA18D86DC Traes_7BL_BEF3F1FDC Traes_4AL_9D2CBC88D EPlTAEG00000001678 Traes_3B_C7D284CC11 Traes_3AL_C7D284CC11 Traes_6DS_99753D286 Traes_1DS_C7D284CC1 Traes_6AS_A1C85A20B1 Traes_4DS_3BBA59877 Traes_7BL_CEB031295 EPlTAEG00000006973 Traes_2AS_C7D284CC1 Traes_3AL_A7851ED0F
TRAES3BF146700080CFD_g Traes_4BS_A392958FC TRAES3BF030400040CFD_g Traes_5BS_69B86336F Traes_5BL_57ABE6426 Traes_4AL_76CB2DE24 TRAES3BF053500090CFD_g Traes_4AS_0BCC125B5 Traes_2BS_93359C350 Traes_2BL_DFF454BB8 TRAES3BF115600010CFD_TG Traes_1DS_0595474EB Traes_5AS_68B314EEC2 Traes_4AL_8BCEBDE03 Traes_4AL_02F7D1B1F Traes_1AL_45CCDA8B1 Traes_6BS_6BD0971F0 Traes_1AS_A482D4FF9 Traes_2DL_D2AE8231C Traes_7BL_DA56AD247 Traes_5DL_7D04C8E67 Traes_6DS_C858983B7 Traes_4AL_078D650CB Traes_5DL_9DF5104B4 Traes_4AL_8F0290B9D
EPlTAEG00000007322 Traes_1DS_C7118F999 Traes_3DL_5B2AC5149 TRAES3BF035400070CFD_g Traes_2BL_414099283 Traes_2BL_A2533B69C Traes_4AL_95FC2F534 Traes_5BS_963BC6D851 Traes_1BS_FA5B5E526 Traes_6DL_45C5B4A54 Traes_3DL_3CBA19DD2 Traes_2BL_DF9C64D98 Traes_7DL_F086E1C59 EPlTAEG00000003516 TRAES3BF182500020CFD_g Traes_6BS_0E4FBA1CF Traes_5AS_BA2CB25AB1 EPlTAEG00000002938 Traes_4AS_72AA3B278 Traes_5DL_4ACB22AA0 Traes_3AL_53847DD30 Traes_7AS_43C7643F7 Traes_2DS_64572EDA3 Traes_1DL_C5B2202DE Traes_3DL_03BC8562C
Traes_3DS_0199678F2 Traes_7DS_15DBDBFE7 Traes_6AS_356183EC7 Traes_6DS_4367516C7 Traes_3B_FAF0D3449 Traes_1BL_565A56AF81 Traes_7DS_004250070 Traes_4AS_D7A91416B Traes_5AL_F8B48EC59 Traes_5BL_74102FAB5 Traes_1AS_43C7643F7 Traes_1BS_2653A19BD Traes_5DL_EDDFDB6FE Traes_4DS_0A92A2224 Traes_6BS_DFFD8D207 Traes_1BL_8331B9643 TRAES3BF046300210CFD_g Traes_1DL_4C7DD8BC9 Traes_1DL_547D8DAC2 Traes_5BL_A1589C4D7 Traes_4AL_8D0C34E3D TRAES3BF000600010CFD_NCG Traes_4BL_48EAE853F Traes_7BL_0CA5727C0 Traes_1DL_29479AB47
Traes_4AS_8E594F267 Traes_5DL_502C1AC95 TRAES3BF033900120CFD_g Traes_4BL_BD1E1BEFA EPlTAEG00000005047 Traes_7BL_9E317F405 Traes_7DS_7B0F96270 Traes_5DL_C7D284CC1 Traes_6DL_556C8CC72 Traes_7DL_2B097FCAB Traes_5BL_F8B465411 Traes_1DS_610553C1F Traes_4AL_D10C2BC2D1 Traes_4BL_0470EB25F Traes_2AS_5EF765EE8 Traes_7DL_BE3A7AD40 Traes_6AL_E9A292FCD Traes_3B_9A7C17A05 Traes_6DS_C7D284CC1 Traes_1DS_4A07D6090 Traes_7DL_CDB96268D Traes_7DL_67FC5F6F5 Traes_2BL_38067DD06 Traes_1DL_D25A5C76E Traes_6DL_1EF30A89C
Traes_7BL_43C7643F72 Traes_6BS_C3F03F6F8 Traes_6AS_43C7643F7 Traes_7DL_50F317863 Traes_7DS_9EB6C3749 Traes_6BL_6D1E03CE4 Traes_5DS_97BE97AB3 Traes_4BL_3E90C89A81 Traes_2BS_2E4E870EF Traes_2BL_642F9CF811 TRAES3BF051200100CFD_g Traes_5AL_F0ED0FA39 EPlTAEG00000007907 Traes_5AS_6F6C88D76 Traes_1DL_F4E0E796B Traes_4BL_E3F18AE5F EPlTAEG00000004784 Traes_6BL_A7AFC5038 Traes_7AL_E94CB88E0 Traes_6BL_EA631BFB4 Traes_4AS_E7F252662 Traes_7BS_C7D284CC1 EPlTAEG00000009502 Traes_7DL_B9439DA60 Traes_1AS_26CB95294
Traes_5DL_6C625992B EPlTAEG00000009118 TRAES3BF023000010CFD_TG EPlTAEG00000006065 Traes_2DL_B05695CA6 Traes_3AS_4012B35C8 Traes_7AS_E97B5EFAE Traes_7AL_7D5C9C8852 Traes_7AL_6C351FE90 TRAES3BF080000050CFD_g Traes_7BL_CA03C61B5 EPlTAEG00000002242 Traes_7AL_873BB595B Traes_4AL_DAFF3161B Traes_7BS_43C7643F7 Traes_4AL_D7A91416B Traes_5DL_91B56C21D Traes_5AL_4949400C4 Traes_6DL_ACDFD5ED2 Traes_7AS_E601A8886 Traes_3DL_2B5E6DA86 Traes_6DS_E34FC6279 TRAES3BF063400050CFD_g Traes_5DL_C9629897C Traes_2DS_C7D284CC1
EPlTAEG00000008656 Traes_2DL_7522D439F Traes_5BL_34FB1D39C Traes_1AL_7AD0B75D0 Traes_5DS_445E3514C Traes_3DL_62979AA6E Traes_1BL_E8CCF6BCA Traes_1DL_BFD641AD9 Traes_7AS_C9389826E Traes_2BL_98C2C7FD31 Traes_7AS_E00EAE0C91 Traes_4DS_B2986952C Traes_2AL_606B35A92 Traes_7BL_65B9384BF Traes_7DL_04AD2C527 Traes_6BS_DCEE7160F TRAES3BF092700020CFD_TG Traes_2BS_C7D284CC1 Traes_3DL_FBDAB64AA EPlTAEG00000000202 Traes_6BL_CC009B78A Traes_6BS_F1B3DBB60 Traes_2BS_10B4AC7D5 EPlTAEG00000001801 Traes_1AL_1F5CAC04A
Traes_2BL_F3C0F20E8 Traes_3B_C7D284CC13 Traes_1BS_8F922CA93 Traes_6DS_5FFD0255F Traes_3AL_4A1C57E73 Traes_3AL_AF863C171 Traes_3AS_F41DD5A61 Traes_5DL_F1F0D8742 Traes_1BS_26DAB1780 Traes_6BS_E4F607B30 Traes_6DL_C95EE9941 Traes_4DL_0163C0CCF Traes_5BL_D94855BE0 Traes_1BS_A9E18039A TRAES3BF116200350CFD_g Traes_1DS_A392958FC Traes_7DS_7EECD7F6A TRAES3BF039300030CFD_NCG EPlTAEG00000001295 Traes_5DL_03B12E6F4 Traes_4AL_5E86DF14B Traes_4AS_C7D284CC1 Traes_4BL_43C7643F7 Traes_2BL_181134445 Traes_5BL_89A26F459
Traes_2BL_574A68D2E Traes_5DL_C65153D64 TRAES3BF026100040CFD_g Traes_5BL_C7D284CC1 Traes_2AL_DB82FC7A4 TRAES3BF041900010CFD_g Traes_7DL_A392958FC Traes_5DS_A93C379D9 Traes_1BL_615BF0555 Traes_1AL_70FECD929 Traes_2BS_60C0D62EE1 Traes_6BL_8983D9CAE Traes_6AL_DD5A799ED Traes_2AL_C463CE949 Traes_5DL_FCB8BFE07 EPlTAEG00000004884 Traes_2AS_649FE91DA Traes_1AL_B1670498C Traes_1BL_8717E9B52 Traes_6DS_4B08992E2 TRAES3BF111600290CFD_g Traes_2DL_EF295C978 Traes_5DS_E6DA4191C Traes_2DS_5274959DA Traes_3B_C7D284CC12
Traes_5AS_0A92A2224 Traes_1DS_85017F40F EPlTAEG00000001529 Traes_5AL_43C7643F71 Traes_4AS_D48963802 Traes_5BS_D8458269A Traes_1AS_6EDAD815E Traes_4DL_C21432F1C TRAES3BF091400440CFD_g EPlTAEG00000007568 Traes_7AL_97489B1F2 Traes_4BL_4B733B724 Traes_3AL_0A92A2224 Traes_3AL_A4DE5248D EPlTAEG00000006761 Traes_6AS_6D2AFCF7F Traes_4AL_DE9DDE9A61 Traes_4DL_6BD6BE9F0 Traes_2BL_A94143EB8 Traes_5BL_D016E247A EPlTAEG00000004218 TRAES3BF171700090CFD_g Traes_2BL_C6251F509 Traes_6BS_7E9D59A18 Traes_5BL_82FB07DFB
EPlTAEG00000006972 Traes_5DL_E39565370 Traes_2BL_2618ECC40 Traes_5DL_D1E86E162 Traes_7BL_C09CECD07 Traes_2AL_C6F2FA817 Traes_5AL_2FA4FA08C Traes_5DS_6A3EB1F87 EPlTAEG00000000535 Traes_5BL_116C5CE7C Traes_4DS_54EC7A999 EPlTAEG00000006974 Traes_7DS_6D8852E61 Traes_2BL_E00099FCE Traes_3AS_0BD59AEAC Traes_1BS_919C399B2 EPlTAEG00000007672 Traes_2BL_B4598D576 Traes_2AS_0330760C2 Traes_5DS_0CF0A198C Traes_6BS_A7A690AA7 EPlTAEG00000002355 Traes_1DL_A77D41F00 TRAES3BF169000090CFD_g Traes_5BL_5C2AF3445
Traes_2BS_ECC74F149 Traes_3AL_6F23ABF89 Traes_5BL_918DC4A1D Traes_6DS_CDB16CE3F TRAES3BF089200030CFD_g Traes_1AS_A392958FC Traes_3DL_6165564FD Traes_2AS_15BBAD068 Traes_7DS_E881D6EE8 Traes_2AS_B5A6B1C99 Traes_7BS_E5216C55C Traes_5DL_3CA3948CC Traes_4DS_43C7643F7 Traes_4BL_0A92A2224 Traes_5AL_097E530C3 EPlTAEG00000005825 Traes_2AS_65A5DF5D0 Traes_6AL_0F96D9D36 Traes_7DS_2186DE28C Traes_1DS_F3F17A72C EPlTAEG00000010164 Traes_3AS_C7D284CC1 Traes_7DL_71905FA7B Traes_2BL_EE6EFFBA7 Traes_5DL_8E5507D16
TRAES3BF010600120CFD_g Traes_5BL_86A6A1185 Traes_5AS_DADF57D4A Traes_7AS_A392958FC EPlTAEG00000002867 Traes_5AL_3EF409B1D Traes_2DS_D1BD339B9 Traes_2BS_1D691A35F Traes_4BL_BF6E8B5D6 Traes_7DL_67FC5F6F51 Traes_1BL_1146A9F7F Traes_1BS_296641DAB Traes_5BL_AA5D6018A TRAES3BF171700130CFD_g Traes_1DL_62EFB3CE8 Traes_5BL_3093A1A63 Traes_2DS_6FC157651 Traes_1AL_052853609 Traes_1AL_087978D78 TRAES3BF100000030CFD_g Traes_5BL_9CFB935C9 Traes_6BS_0A92A2224 Traes_2AS_072695A42 Traes_5AL_EFB6E50C9 Traes_5AL_DE9159EB5
Traes_5AL_7D5E1DC32 Traes_5BL_43C7643F7 EPlTAEG00000005352 TRAES3BF115600100CFD_g Traes_2AS_A392958FC Traes_7AL_C8B8676F6 Traes_4DS_A392958FC Traes_4DS_34F6D33A9 Traes_4DS_F4A320B41 EPlTAEG00000007456 EPlTAEG00000002947 Traes_2DL_E9521AC56 EPlTAEG00000005173 Traes_2DL_FF063EA72 EPlTAEG00000001617 Traes_1DL_40B0B476C Traes_3AL_724536A82 TRAES3BF175100070CFD_g Traes_1BL_DCCBC427D Traes_3DL_45BF32B50 EPlTAEG00000007664 Traes_6DL_2674E34D4 Traes_3DS_C05D65AE6 TRAES3BF021000010CFD_g Traes_6DL_F879F0042
EPlTAEG00000000144 Traes_2DL_F6DE8BE15 Traes_5AL_234C31DC4 Traes_5BL_9282A3E81 Traes_2DS_68EE75617 Traes_7AL_C95FA61AF Traes_7AL_BAC669E03 Traes_7BL_4F404081A TRAES3BF058400080CFD_g EPlTAEG00000009325 TRAES3BF050800120CFD_g Traes_1BL_D305D7399 Traes_4DL_C7D284CC1 EPlTAEG00000000923 Traes_2DS_43C7643F7 Traes_2DS_19C995316 Traes_4DL_99308AE34 Traes_1AL_A33272A161 Traes_5DL_5479C0EDF Traes_7AS_4D0A6A5A0 Traes_5BL_672642904 Traes_6AS_D0963F0C4 Traes_2BS_AF114B18C Traes_5BL_049CEBA72 Traes_5AS_4A1933639
Traes_3DS_4D86C4E28 Traes_6AS_354D660A2 Traes_1BS_C7D284CC1 Traes_2AL_534E2A595 Traes_6AS_67FD620BE Traes_4DL_E3B0B7838 Traes_2DS_4AC76FD58 Traes_4AL_028BD4D07 Traes_5DL_3749CA7C9 TRAES3BF177200040CFD_g Traes_5BL_A6C9022BD Traes_3DS_462A2F356 Traes_2BL_12B715ABD Traes_5BL_D3C383CF5 Traes_1AS_C7D284CC1 Traes_2BL_B486B6539 Traes_1BL_565A56AF8 TRAES3BF118900010CFD_g Traes_4AL_A392958FC Traes_7BS_415306378 Traes_4AL_9601B9873 Traes_1DS_8EFBECA1E Traes_3DL_4366CCE92 Traes_6BL_7588D9E19 Traes_5AL_34C62DB80
Traes_6DS_386527C03 Traes_6BS_965239D15 Traes_2BS_5BB01BD1F Traes_6BL_EE1166E22 Traes_3DS_2FCBB1C59 Traes_5BL_8B9B2D843 Traes_6BL_56E06BDBA Traes_7AS_300D88FD5 Traes_2DL_478754193 Traes_2BL_5CF97D352 Traes_2BL_A7CCE64F5 Traes_7BL_3FF5B5972 Traes_2AL_2C3E4739B Traes_5DL_017093C79 Traes_5DL_5D6AE05C1 EPlTAEG00000002341 Traes_5BL_105100E89 Traes_5BL_685CE90DD Traes_6BL_600E4507F Traes_6DS_7A1EB4B66 Traes_4AS_3E6A230A6 Traes_3DS_4C621C213 Traes_3DS_1F1DF91FC EPlTAEG00000010094 Traes_4AL_AAB4A4DDB
Traes_7AL_7D5C9C8851 Traes_1BS_27C0A23DB Traes_3AL_C9F03227E EPlTAEG00000007341 Traes_2BL_AB3E5E825 EPlTAEG00000000832 Traes_1DL_B0409DEFD Traes_7BL_D0200E3FC Traes_5AL_568E56A57 Traes_4BL_6ABA3FD7B Traes_2AS_92F173F9A TRAES3BF267500040CFD_g Traes_3DL_5FE7C92A7 Traes_7AS_CF006A72F Traes_6AL_D9EA9DEC9 Traes_6DL_D77B31223 Traes_5DL_B4E5C2B14 Traes_5BL_66CC17728 EPlTAEG00000003147 TRAES3BF082500090CFD_g TRAES3BF099900140CFD_g Traes_3AL_7D165E202 Traes_2BS_3CA3948CC Traes_7AL_DE19C3E97 Traes_6BL_D92BA0B38
Traes_2BS_50CD7C5A8 Traes_2BL_7A73E13F9 Traes_2DS_96B438D92 Traes_2AL_F17D92A33 Traes_5AL_3B1EDDC0F Traes_5AL_1F039194A Traes_6AL_FDF023AF6 Traes_5BL_F43BDBCB9 Traes_7AL_5D6B7BFCB Traes_2AL_EE440057B TRAES3BF071000010CFD_g Traes_2BL_36B344F6B Traes_7BL_ACCC05746 Traes_7DL_FF73C551A Traes_2BS_C7D284CC11 EPlTAEG00000007991 Traes_7AL_2E6812C87 Traes_6AS_F60EAE1C6 Traes_3DS_44B20436F Traes_2BS_A778DEE4C Traes_2AS_110185171 Traes_5DL_43C7643F7 Traes_2AL_C7D284CC1 Traes_6BL_BE7B5324F Traes_2AS_5D4814B59
Traes_3DL_DA2221739 EPlTAEG00000004910 Traes_5DS_C7D284CC1 Traes_2DL_74C92994F Traes_4AL_AEF07FE57 Traes_1BL_AB43A4F9A EPlTAEG00000001320 Traes_4AL_A5346E880 TRAES3BF057900060CFD_g EPlTAEG00000007318 Traes_7DL_42297E204 Traes_7DS_C759034C4 TRAES3BF036800120CFD_g Traes_4AL_806964CE1 Traes_7DL_5AABDBF0D Traes_4BS_AB8E1AD32 Traes_6DS_F98476E09 Traes_3DL_575C5670C Traes_1DS_9A75013F1 Traes_4BL_A392958FC Traes_5BS_58DAD8745 Traes_1BL_F63A1C348 Traes_3AL_E5E056060 Traes_4AS_BC0037B12 Traes_7DL_F8B8223B6
Traes_2BS_7D1881491 Traes_4DS_F92D60E20 EPlTAEG00000005580 Traes_5BL_7F239CB31 Traes_6DL_90AF91F23 Traes_2DL_AB17BE8CD Traes_2DL_04BD4FFA3 Traes_6BL_BC49B6547 EPlTAEG00000003450 Traes_4DS_7A016C2E4 Traes_4AS_B4F7E4B22 Traes_2AL_4562F159E Traes_7BS_4306A478C Traes_4DL_916662691 Traes_5BL_C3FDCBE71 Traes_2BL_02465D5C6 TRAES3BF178200010CFD_TG Traes_4AL_C05CDAE1A EPlTAEG00000006433 Traes_2AS_6AEEA14EA EPlTAEG00000002985 Traes_1AL_F1652A014 Traes_7DL_F22970CC8 Traes_4BS_F26768D57 Traes_3AL_A5EE04388
Traes_5BL_0A92A2224 Traes_4DL_62ED36ACE Traes_5DL_5A8F7E182 Traes_7DS_95FB6F343 Traes_1DL_02EB27C2F Traes_6DS_8C9544AC8 Traes_2BS_4351F4CF6 EPlTAEG00000006242 Traes_4DS_BC66FFD46 Traes_1DL_B5AED6ABA Traes_5DL_27BC2D8FE Traes_1DS_18F13A3DD Traes_6BL_FFE93DA971 EPlTAEG00000003584 Traes_6AL_0D0674B4C Traes_3AL_59E573F92 Traes_2BL_22E278C83 TRAES3BF074800010CFD_g Traes_2AL_120E7CB68 Traes_7BL_D883CBF5B Traes_3AL_6A8E957E0 Traes_7DL_BEDBC6302 Traes_2DS_84B0CA33E Traes_3DS_20EA8DED8 Traes_5DL_D3C626C21
Traes_2BS_96D64756B Traes_3AS_950657F68 Traes_3AS_268130CA5 Traes_7DL_1FA87027B Traes_1DL_62A869C44 Traes_3DL_18119233F Traes_3AS_C22649F5C Traes_4DS_576AD603B Traes_1AL_9496844B4 Traes_1DS_7B4142520 EPlTAEG00000002840 TRAES3BF154600040CFD_g Traes_7DL_05D8EE60F Traes_2BL_25BC0239B Traes_2DL_7F53E56CA Traes_2DL_286B0ED0A Traes_1DL_F4590DE82 Traes_7DS_EC66F8662 Traes_4AL_74A0F59A6 Traes_1BL_3683C84E8 Traes_2DL_B7D08C386 EPlTAEG00000004772 Traes_7DL_9256F6D94 Traes_5DL_FC5E1C178 Traes_1BL_FA20AEA33
Traes_6DS_78BA48DB9 Traes_2AL_E32D2987E Traes_5AL_F794DA971 Traes_5BL_B3D356607 Traes_2DL_A80613857 Traes_2BL_8A124AF0E Traes_4AL_43C7643F7 Traes_7BS_2F91CE4A5 Traes_2BL_D2747F0A0 Traes_2DL_C2095F1C1 Traes_5DL_27D5D7152 Traes_4DL_4C78C56A4 EPlTAEG00000007675 Traes_2AL_2B11DA18F Traes_1AL_39849C8EC EPlTAEG00000007383 Traes_5DL_130F4D1F9 Traes_4AS_43C7643F7 TRAES3BF068800030CFD_g Traes_2BS_0FBFC9127 Traes_1AL_A37AB3144 Traes_7AS_F43EAD264 Traes_5AL_51CABFBA3 Traes_5BL_9FB18B8F8 Traes_6BS_A392958FC
Traes_3AL_A25471240 Traes_6AL_F6620C224 Traes_6DL_D6EA8F737 EPlTAEG00000003164 Traes_7AS_51069274F Traes_7DS_327237DBB Traes_7AL_FF543C058 EPlTAEG00000001924 Traes_2BS_C8843DDB4 Traes_6AL_43C7643F7 Traes_6AS_2BE85E20D1 Traes_5BL_DEA3A6241 Traes_4AL_E47637735 Traes_6DL_247700A2D Traes_4BL_0F2A1731D Traes_4DS_73EE3330E EPlTAEG00000007070 EPlTAEG00000007834 Traes_2DS_9DC4D07BB TRAES3BF035900100CFD_g Traes_7DS_0592095C8 EPlTAEG00000010147 Traes_7AL_A392958FC EPlTAEG00000002754 Traes_7BS_C8827B7C2
Traes_2AS_9DC904E50 Traes_5AL_1CEEA74CE Traes_5BL_CAB350203 Traes_5BL_B58B3CA87 Traes_4AL_B6A2D4BBA Traes_5AL_A3BC9841C TRAES3BF021800080CFD_g Traes_6BL_D080DB2E7 Traes_5AL_2510061F1 Traes_2DL_E2E912AFF Traes_5AS_1F268252F Traes_3B_E83D0498E Traes_4AL_502C027ED Traes_1BS_4AC06222A Traes_7AL_8CD3B9289 Traes_1BS_0A92A2224 Traes_3AL_7348C18AE Traes_2DL_29A9E6E2D Traes_4BL_C7D284CC1 Traes_1DL_21D81B0C2 Traes_1AS_0A92A2224 Traes_2AS_FB915AB8E Traes_7AL_766C9185F Traes_3DL_0A92A22241 Traes_6AS_43F3F87D3
TRAES3BF101300030CFD_g Traes_1BS_78F0B2BA3 Traes_7AL_43C7643F7 EPlTAEG00000004405 Traes_2AL_A621EC384 Traes_7AS_55DBE8588 Traes_6AL_C78A4D4B5 Traes_7AS_AA17934EB Traes_5DL_B44C3E880 Traes_7DL_E4699D331 Traes_6DL_7A3D4D798 Traes_5DL_8A39C1525 Traes_4AL_C7D284CC1 Traes_5DS_BCFEB528C Traes_6DL_DEA09489A Traes_6DL_43C7643F7 Traes_5BL_B291D258F Traes_3AL_314D5C929 TRAES3BF173900070CFD_g Traes_1BS_A04AAC3F4 Traes_6BL_080A406A3 Traes_2BL_206EB7FE8 EPlTAEG00000000037 EPlTAEG00000002804 Traes_5AS_372724942
Traes_6DL_AA63BDA803 Traes_2BS_04EF25AA7 TRAES3BF042000010CFD_g Traes_2AL_55545E2AD EPlTAEG00000000362 Traes_3DL_A392958FC Traes_2BL_70963418B Traes_7DL_83B926810 TRAES3BF168400300CFD_g Traes_1BL_9CF19B986 Traes_6AL_8FCB62F35 Traes_2DS_08BEDE76B Traes_4AL_344F9590F Traes_5BL_7DD5EA2B9 Traes_7AL_0B3DF1930 Traes_7AS_E00EAE0C92 Traes_5DS_C06FE6037 Traes_4DS_91C73D679 Traes_7DL_C69A46ED8 Traes_7AS_07948E1ED Traes_5DL_A1C812594 EPlTAEG00000001885 Traes_2DL_04A52849C Traes_2AL_3683326A2 Traes_6AS_C7D284CC1
